Cercam
Organism: Rattus norvegicus (translated from human by orthology)
Identifier: Q5U309
Protein name: Probable inactive glycosyltransferase 25 family member 3

Regulation collected from pathway and interaction resources:
- Esr1 regulates transcription of Cercam [HTRIdb; PMID 18414489]